A KEGG organism pathway
Organism: Dipodomys ordii (Ord's kangaroo rat) (Eukaryotes > Animals > Mammals > Rodents)
Projected from a reference pathway through KEGG orthologs, so not all of it need apply to this organism.

## Interactions and regulation (reference wiring, genes placed by orthology)
- Key: -> activation, -| inhibition, => induced expression, =| repressed expression, --- binding, -+- dissociation, ..> indirect effect, -/- lost interaction, ... state change.
- Lama2/Lama1 --- Dag1
- Dag1 --- Dag1
- the complex of Sgcd + Sgcg/Sgcz + Sgcb + Sgca/Sgce --- Dag1
- 105993437 [DMD] --- Dag1
- Cav3 --- Nos1
- Nos1 --- the complex of Snta1/Sntb2/Sntb1 + Dtna + 105993437 [DMD]
- Calcium cation -> Ryr2
- Cdh2 --- Cdh2
- Jup -> Tcf7 group (Tcf7, Tcf7l1, Tcf7l2, Lef1)
- Dsc2 -/- Dsc2
- Dsg2 -/- Dsg2
- Dsc2 -/- Dsg2
- Gja1 --- Gja1
- Dsg2 -/- Dsc2

## Genes
- Tcf7 (105996789): transcription factor 7 isoform X1 [K02620]
- Tcf7l1 (106000204): transcription factor 7-like 1 [K04490]
- Tcf7l2 (105986725): transcription factor 7-like 2 [K04491]
- Lef1 (105991153): lymphoid enhancer-binding factor 1 [K04492]
- Cacna1c (105991064): voltage-dependent L-type calcium channel subunit alpha-1C [K04850]
- Cacna1d (105996591): voltage-dependent L-type calcium channel subunit alpha-1D isoform X1 [K04851]
- Cacna1f (105997824): voltage-dependent L-type calcium channel subunit alpha-1F [K04853]
- Cacna1s (105986412): voltage-dependent L-type calcium channel subunit alpha-1S [K04857]
- Cacna2d1 (105992916): voltage-dependent calcium channel subunit alpha-2/delta-1 [K04858]
- Cacna2d2 (105994618): voltage-dependent calcium channel subunit alpha-2/delta-2 [K04859]
- Cacna2d3 (105996579): voltage-dependent calcium channel subunit alpha-2/delta-3 [K04860]
- Cacna2d4 (105991062): voltage-dependent calcium channel subunit alpha-2/delta-4 [K04861]
- Cacnb1 (106002684): voltage-dependent L-type calcium channel subunit beta-1 [K04862]
- Cacnb2 (105984496): voltage-dependent L-type calcium channel subunit beta-2 isoform X1 [K04863]
- Cacnb3 (105987469): voltage-dependent L-type calcium channel subunit beta-3 isoform X1 [K04864]
- Cacnb4 (105993857): voltage-dependent L-type calcium channel subunit beta-4 [K04865]
- Cacng1 (106001540): voltage-dependent calcium channel gamma-1 subunit [K04866]
- 106002210: voltage-dependent calcium channel gamma-1 [K04866]
- Cacng2 (105992052): voltage-dependent calcium channel gamma-2 subunit [K04867]
- 105994343: voltage-dependent calcium channel gamma-2 [K04867]
- Cacng3 (105982063): voltage-dependent calcium channel gamma-3 subunit [K04868]
- Cacng4 (106003041): voltage-dependent calcium channel gamma-4 subunit [K04869]
- Cacng5 (106003047): voltage-dependent calcium channel gamma-5 subunit [K04870]
- Cacng6 (105994330): voltage-dependent calcium channel gamma-6 subunit [K04871]
- Cacng7 (105994328): voltage-dependent calcium channel gamma-7 subunit [K04872]
- Cacng8 (105994226): voltage-dependent calcium channel gamma-8 subunit [K04873]
- Ryr2 (105980376): ryanodine receptor 2 [K04962]
- Lama2 (105993504): laminin subunit alpha-2 [K05637]
- Lama1 (105993774): laminin subunit alpha-1 [K05637]
- Ctnna3 (105986268): catenin alpha [K05691]
- Ctnna1 (105988712): catenin alpha [K05691]
- Ctnna2 (105997398): catenin alpha [K05691]
- Actb (105990935): actin, cytoplasmic 1 [K05692]
- Actg1 (105998427): actin, cytoplasmic 2 [K05692]
- Itgb1 (105980489): integrin beta-1 [K05719]
- Slc8a3 (105984265): solute carrier family 8 (sodium/calcium exchanger) [K05849]
- Slc8a1 (105986874): solute carrier family 8 (sodium/calcium exchanger) [K05849]
- Slc8a2 (105997977): solute carrier family 8 (sodium/calcium exchanger) [K05849]
- Atp2a1 (105981966): sarcoplasmic/endoplasmic reticulum calcium ATPase 1 isoform X1 [K05853; EC 7.2.2.10]
- Atp2a3 (105983463): sarcoplasmic/endoplasmic reticulum calcium ATPase 3 isoform X1 [K05853; EC 7.2.2.10]
- Atp2a2 (105990638): sarcoplasmic/endoplasmic reticulum calcium ATPase 2 [K05853; EC 7.2.2.10]
- Dag1 (105994595): dystroglycan [K06265]
- Itga2b (105997503): integrin alpha-IIb [K06476]
- Itga1 (105987296): integrin alpha-1 [K06480]
- Itga2 (105987295): integrin alpha-2 [K06481]
- Itga3 (106003202): integrin alpha-3 [K06482]
- Itga4 (105995125): integrin alpha-4 [K06483]
- Itga5 (105997953): integrin alpha-5 [K06484]
- Itga6 (105994005): integrin alpha-6 [K06485]
- Itgav (105995249): integrin alpha-V [K06487]
- Itgb3 (105998521): integrin beta-3 [K06493]
- Itgb4 (105980088): integrin beta-4 isoform X1 [K06525]
- Itga7 (105987121): integrin alpha-7 [K06583]
- Itga8 (105984520): integrin alpha-8 [K06584]
- Itga9 (105996293): integrin alpha-9 [K06585]
- Itga10 (105987066): integrin alpha-10 [K06586]
- Itga11 (105982338): integrin alpha-11 [K06587]
- 105987905: integrin beta 5 [K06588]
- Itgb6 (105996530): integrin beta-6 isoform X1 [K06589]
- Itgb7 (105997942): integrin beta-7 [K06590]
- Itgb8 (105991352): integrin beta-8 [K06591]
- Cdh2 (105984581): cadherin 2, type 1, N-cadherin [K06736]
- Gja1 (105999950): gap junction alpha-1 protein [K07372]
- Dsg2 (105984576): desmoglein-2 [K07597]
- Dsc2 (105984580): desmocollin-2 [K07601]
- Des (105981975): desmin [K07610]
- Jup (106003238): junction plakoglobin isoform X1 [K10056]
- 105993437: dystrophin [K10366]
- Dsp (105985971): desmoplakin isoform X1 [K10381]
- Sgcd (105996737): delta-sarcoglycan [K12563]
- Sgcg (106003199): gamma-sarcoglycan [K12564]
- Sgca (106001762): alpha-sarcoglycan [K12565]
- Sgcb (105980215): beta-sarcoglycan [K12566]
- Emd (106000099): emerin [K12569]
- Lmna (105984919): lamin [K12641]
- Pkp2 (105998623): plakophilin-2 [K12642]
- Cav3 (105981322): caveolin 3 [K12959]
- Nos1 (105984213): nitric oxide synthase, brain [K13240; EC 1.14.13.39]
- 105980377: actinin alpha 2/3 [K21073]
- Actn3 (105989257): alpha-actinin-3 isoform X1 [K21073]
- Snta1 (105981494): alpha-1-syntrophin [K24063]
- Sntb2 (105983029): LOW QUALITY PROTEIN: beta-2-syntrophin [K24064]
- Sntb1 (105997695): LOW QUALITY PROTEIN: beta-1-syntrophin [K24064]
- Dtna (105984656): dystrobrevin alpha isoform X1 [K26998]
- Sgce (106000591): epsilon-sarcoglycan isoform X1 [K27061]
- Sgcz (105992243): zeta-sarcoglycan [K27062]

The pathway described above: Arrhythmogenic right ventricular cardiomyopathy - Dipodomys ordii (Ord's kangaroo rat)
KEGG pathway dord05412
Class: Human Diseases > Cardiovascular disease

Arrhythmogenic right ventricular cardiomyopathy (ARVC) is an inherited heart muscle disease that may result in arrhythmia, heart failure, and sudden death. The hallmark pathological findings are progressive myocyte loss and fibrofatty replacement, with a predilection for the right ventricle. A number of genetic studies have identified mutations in various components of the cardiac desmosome that have important roles in the pathogenesis of ARVC. Disruption of desmosomal function by defective proteins might lead to death of myocytes under mechanical stress. The myocardial injury may be accompanied by inflammation. Since regeneration of cardiac myocytes is limited, repair by fibrofatty replacement occurs. Several studies have implicated that desmosome dysfunction results in the delocalization and nuclear translocation of plakoglobin. As a result, competition between plakoglobin and beta-catenin will lead to the inhibition of Wnt/beta-catenin signaling, resulting in a shift from a myocyte fate towards an adipocyte fate of cells. The ryanodine receptor plays a crucial part in electromechanical coupling by control of release of calcium from the sarcoplasmic reticulum into the cytosol. Therefore, defects in this receptor could result in an imbalance of calcium homeostasis that might trigger cell death.
